Organism: Rattus norvegicus (translated from human by orthology)
Evidence: text mining, prediction, high-throughput screens or automatic expansion of pathway diagrams; not curated as such by hand

Text-mined or predicted regulation:
- A6HC66 regulates transcription of [this gene product] [HTRIdb, PAZAR, DoRothEA confidence D; PMID 19828020]
- Fos (Protein c-Fos) regulates transcription of [this gene product] [PAZAR, DoRothEA confidence D; PMID 20139302]
- Transcription factors without a cited paper, each regulates transcription of [this gene product]: Ets1, Tfap2c [PAZAR, DoRothEA confidence D]

Target: Senp3
Identifier: A0A8I6AGU4